Gluconeogenesis in Schleiferilactobacillus perolens DSM 12744

Class: Carbohydrate biosynthesis. Proteins placed by automatic annotation (unreviewed entries).

Member: glucose-6-phosphate isomerase (EC 5.3.1.9). Genes: pgi (FD09_GL001464, A0A0R1N215)
  alpha-D-glucose 6-phosphate = beta-D-fructose 6-phosphate [RHEA:11816]
Member: triose-phosphate isomerase (EC 5.3.1.1). Genes: tpiA (FD09_GL002306, A0A0R1MZF4)
  D-glyceraldehyde 3-phosphate = dihydroxyacetone phosphate [RHEA:18585]
Member: L-serine ammonia-lyase (EC 4.3.1.17). Genes: FD09_GL002992 (A0A0R1MXX0)
  L-serine = pyruvate + NH4(+) [RHEA:19169]
